Organism: Johnsonella ignava ATCC 51276. Proteins placed by automatic annotation (unreviewed entries).

Sub-pathway: ppGpp from GTP
Step 1 of 2: GTP diphosphokinase (EC 2.7.6.5). Genes: HMPREF9333_01406 (G5GIL6)
  GTP + ATP = guanosine 3'-diphosphate 5'-triphosphate + AMP [RHEA:22088]

Not placed at a step:
Other members. Genes: HMPREF9333_00936 (G5GH96)

Pathway: ppGpp biosynthesis (purine metabolism) in Johnsonella ignava ATCC 51276.
